# PLCB2
Organism: Homo sapiens
Evidence: text mining, prediction, high-throughput screens or automatic expansion of pathway diagrams; not curated as such by hand
Identifier: Q00722
Protein name: 1-phosphatidylinositol 4,5-bisphosphate phosphodiesterase beta-2

Text-mined or predicted regulation:
- Transcription factors without a cited paper, each regulates transcription of PLCB2: CTCF, ETS1, VDR [PAZAR, DoRothEA confidence D]; GATA2 [ENCODE-proximal, PAZAR, DoRothEA confidence D]